Target: Thsd4
Organism: Rattus norvegicus (translated from human by orthology)
Evidence: text mining, prediction, high-throughput screens or automatic expansion of pathway diagrams; not curated as such by hand
Identifier: A0A8I6AN95

Text-mined or predicted regulation:
1. A0A0G2JSI8 regulates transcription of Thsd4 [HTRIdb, ReMap, DoRothEA confidence D; PMID 20610535]
2. Transcription factors without a cited paper, each regulates transcription of Thsd4: A0A0G2JXN7, A6J8V5, A6JIQ4, Batf, Bcl11a, E2f6, Ebf1, Ep300, Mef2a, Pax5, Tcf12, Yy1 [ENCODE-distal]; A0A8I5ZMQ8, Fos, Gata3, Tfap2c, Tp53 [PAZAR, ReMap, DoRothEA confidence B]; A0A8I5ZMT2, A6HB98, A6HC66, A6IUK8, A6IXY6, A6JCE7, A6JDG0, Arnt, Bmal1, Cebpb, Clock, Elf3, Esrra, Fosl2, Foxo1, Hhex, Lef1, Myod1, Nr2f6, Nr3c1, Onecut1, Pgr, Rxra, Snai2, Tead4, Twist1, Znf143 [ReMap, DoRothEA confidence D]; A0A8I6ADX8, Nfic [JASPAR, ReMap, DoRothEA confidence C]; Egr1, Spi1 [ENCODE-distal, PAZAR, DoRothEA confidence D]; Foxa1 [ARACNe-GTEx, PAZAR, ReMap, DoRothEA confidence B]; Gata2, Hnf4a, Prdm14, Runx1 [PAZAR, DoRothEA confidence D]; Tp63 [ARACNe-GTEx, JASPAR, ReMap, DoRothEA confidence B]